MapMan bin: Lipid metabolism > lipid degradation > triacylglycerol lipase activities > diacyl-/triacylglycerol lipase activities > lipase (OBL)
Species: Citrus clementina
Database: MapMan bin assignment (PLAZA 5.0)
Identifier: 5.7.1.2.3
Parent bin: Lipid metabolism > lipid degradation > triacylglycerol lipase activities > diacyl-/triacylglycerol lipase activities

Genes assigned to this bin (5):
- LOC18035728 (uncharacterized LOC18035728)
- LOC18036762 (uncharacterized LOC18036762)
- LOC18042825 (uncharacterized LOC18042825)
- LOC18035722 (uncharacterized LOC18035722)
- LOC18036802 (uncharacterized LOC18036802)
